A KEGG organism pathway
Organism: Mannheimia sp. USDA-ARS-USMARC-1261 (Prokaryotes > Bacteria > other Gammaproteobacteria > Mannheimia)
The steps and any description are KEGG's general ones. This genome's genes are matched to them by orthology.

## Genes
* X781_10230: Ribonuclease 3 [K03685; EC 3.1.26.3]
* X781_7260: Oligoribonuclease [K13288; EC 3.1.-.-]

This pathway is Ribosome biogenesis in eukaryotes - Mannheimia sp. USDA-ARS-USMARC-1261.
KEGG pathway mvr03008
Class: Genetic Information Processing > Translation
